# Sulfur relay system - Chlamydia serpentis
KEGG pathway csee04122
Organism: Chlamydia serpentis (Prokaryotes > Bacteria > Chlamydiota > Chlamydia)
Genes are placed on KEGG's reference pathway by orthology. The organism may not use every step.
Class: Genetic Information Processing > Folding, sorting and degradation

[Genes]
  mnmA (C10C_0404): tRNA-specific 2-thiouridylase mnmA,tRNA-specific 2-thiouridylase MnmA,Predicted ATPase of the PP-loop superfamily implicated in cell cycle control,tRNA (5-methylaminomethyl-2-thiouridylate)-methyltransferase, tRNA methyl transferase [K00566; EC 2.8.1.13]
  iscS_1 (C10C_0360): Cysteine desulfurase,cysteine desulfurase,Uncharacterized protein conserved in bacteria,cysteine desulfurase NifS,Aminotransferase class-V [K04487; EC 2.8.1.7]
  iscS_2 (C10C_0832): Cysteine desulfurase,cysteine desulfurase,cysteine desulfurase NifS,Aminotransferase class-V [K04487; EC 2.8.1.7]
